7-cyano-7-deazaguanine biosynthesis in Pseudoalteromonas espejiana

Class: Purine metabolism. Proteins placed by automatic annotation (unreviewed entries).

Member: 6-carboxytetrahydropterin synthase (EC 4.1.2.50). Genes: queD (PES01_13890, A0A510XU37)
  7,8-dihydroneopterin 3'-triphosphate + H2O = 6-carboxy-5,6,7,8-tetrahydropterin + triphosphate + acetaldehyde + 2 H(+) [RHEA:27966]
Member: 7-carboxy-7-deazaguanine synthase (EC 4.3.99.3). Genes: queE (PES01_22850, A0A510XWM6)
  6-carboxy-5,6,7,8-tetrahydropterin + H(+) = 7-carboxy-7-carbaguanine + NH4(+) [RHEA:27974]
Member: 7-cyano-7-deazaguanine synthase (EC 6.3.4.20). Genes: queC (PES01_22860, A0A510XXT1)
  7-carboxy-7-carbaguanine + NH4(+) + 2 ATP = 7-cyano-7-carbaguanine + 2 AMP + 2 diphosphate + 2 H(+) [RHEA:27982]
